Organism: Shinella granuli. Proteins placed by automatic annotation (unreviewed entries).

Sub-pathway: D-ribose 5-phosphate from beta-D-ribopyranose
Step 2 of 2: ribokinase (EC 2.7.1.15). Genes: rbsK (EV665_105132, A0A4R2CYD0), rbsK (EV665_104213, A0A4R2D597)
  D-ribose + ATP = D-ribose 5-phosphate + ADP + H(+) [RHEA:13697]

Pathway: D-ribose degradation (carbohydrate metabolism) in Shinella granuli.
